Clostridium phage CpV1

Carbohydrate-active enzymes of this genome, by CAZy family (locus or protein name [GenBank protein]).
Taxonomy ID: 926066
Lineage: Viruses; Duplodnaviria; Heunggongvirae; Uroviricota; Caudoviricetes; Caudoviricetes incertae sedis; Guelinviridae; Denniswatsonvirinae; Capvunavirus; Capvunavirus CpV1
Glycoside Hydrolases (GH) in 1 proteins

GH24 (1): lysozyme-peptidase [ADR30490.1]